Organism: Shewanella polaris. Proteins placed by automatic annotation (unreviewed entries).

Member: UDP-glucose 4-epimerase (EC 5.1.3.2). Genes: galE (FH971_13035, A0A4Y5YGG0)
  UDP-alpha-D-glucose = UDP-alpha-D-galactose [RHEA:22168]

Pathway: galactose metabolism (carbohydrate metabolism) in Shewanella polaris.
